Pathway: RNA polymerase - Metamycoplasma phocicerebrale
KEGG pathway mphc03020
Organism: Metamycoplasma phocicerebrale (Prokaryotes > Bacteria > Mycoplasmatota > Metamycoplasma)
The steps and any description are KEGG's general ones. This genome's genes are matched to them by orthology.
Class: Genetic Information Processing > Transcription

[Genes]
- DMC14_000805: DNA-directed RNA polymerase subunit beta [K03043; EC 2.7.7.6]
- rpoC (DMC14_000810): DNA-directed RNA polymerase subunit beta' [K03046; EC 2.7.7.6]
- DMC14_002110: DNA-directed RNA polymerase subunit alpha [K03040; EC 2.7.7.6]
